Gut microbiome atlas model msp_0302: Reactions with no subsystem (part 1 of 2)
Organism: unclassified Clostridiales 2 (metagenomic species pangenome msp_0302)
343 reactions.

1. Raffinose:raffinose alpha-D-galactosyltransferase, EC 2.4.1.166
   2 Melitose <=> Sucrose + 1F-alpha-D-Galactosylraffinose  (cytosol)

2. Triphosphate phosphohydrolase, EC 3.6.1.25, 3.6.1.1
   Phosphate + PPi => H2O + Triphosphate  (cytosol)

3. adenylate kinase (Inorganic triphosphate), EC 2.7.4.3
   AMP + H+ + Triphosphate <=> ADP + PPi  (cytosol)

4. Adenosine 3',5'-bisphosphate 3'(2')-phosphohydrolase, EC 3.1.3.7
   H2O + Adenosine 3-5-bisphosphate => Phosphate + AMP + H+  (cytosol)

5. S-Adenosyl-L-homocysteine aminohydrolase, EC 3.5.4.28
   NH3 + S-Inosyl-L-homocysteine => H2O + S-Adenosyl-homocysteine + H+  (cytosol)

6. uroporphyrinogen methyltransferase, EC 2.1.1.107
   2 S-Adenosyl-L-methionine + UroporphyrinogenIII <=> 2 S-Adenosyl-homocysteine + 4 H+ + Sirohydrochlorin  (cytosol)

7. sirohydrochlorin ferrochelatase
   Fe2+ + Sirohydrochlorin <=> 2 H+ + Siroheme  (cytosol)

8. Biomass_Bacteria
   54.613 H2O + 59.98 ATP + 0.001787 NAD + 4.5e-05 NADH + 0.000335 NADPH + 0.000112 NADP + 0.000168 CoA + 0.01128 NH3 + 0.000223 FAD + 0.000223 Pyridoxal phosphate + 0.000223 S-Adenosyl-L-methionine + 0.000279 Acetyl-CoA + 0.2557 L-Glutamate + 0.000223 Heme + 0.003008 Mn2+ + 0.5953 Glycine + 0.003008 Zn2+ + 0.4991 L-Alanine + 0.2091 GTP + 0.3334 L-Lysine + 0.2342 L-Aspartate + 0.000223 GSH + 0.00376 Sulfate + 0.2874 L-Arginine + 0.1298 CTP + 0.2557 L-Glutamine + 0.2097 L-Serine + 0.000223 TPP + 0.003008 Cu2+ + 0.1493 L-Methionine + 0.1401 UTP + 0.004512 Ca2+ + 0.05523 L-Tryptophan + 0.18 L-Phenylalanine + 0.134 L-Tyrosine + 3.1e-05 Malonyl-CoA + 9.8e-05 Succinyl-CoA + 0.08899 L-Cysteine + 0.000223 Tetrahydrofolate + 0.004512 Cl- + 0.4378 L-Leucine + 0.02481 dATP + 0.03327 Putrescine + 0.0921 L-Histidine + 0.000223 5-10-Methylenetetrahydrofolate + 0.2148 L-Proline + 0.2342 L-Asparagine + 0.003008 Co2+ + 0.4119 L-Valine + 0.2465 L-Threonine + 0.000223 10-Formyltetrahydrofolate + 0.000223 Chorismate + 0.000223 Riboflavin + 0.02561 dGTP + 0.007519 Mg + 0.006744 Spermidine + 0.2823 L-Isoleucine + 0.000223 5-Methyltetrahydrofolate + 0.02561 dCTP + 0.02481 TTP + 0.000223 Siroheme + 5.5e-05 Bactoprenyl diphosphate + 0.006767 Fe2+ + 0.006767 fe3 + 0.001345 two linked disacharide tripeptide murein units (uncrosslinked, middle of chain) + 0.000605 two disacharide linked murein units, tripeptide crosslinked tetrapeptide (A2pm->D-ala) (middle of chain) + 0.005381 two linked disacharide tetrapeptide murein units (uncrosslinked, middle of chain) + 0.005448 two disacharide linked murein units, tetrapeptide corsslinked tetrapeptide (A2pm->D-ala) (middle of chain) + 0.000673 three disacharide linked murein units (tetrapeptide crosslinked tetrapeptide (A2pm->D-ala) & tetrapeptide corsslinked tetrapeptide (A2pm->D-ala)) (middle of chain) => 59.81 ADP + 58.8062 Phosphate + 0.7498 PPi + 59.81 H+ + Biomass  (cytosol)

9. D-Mannitol-1-phosphate:NAD+ 5-oxidoreductase, EC 1.1.1.17
   NAD + D-mannitol-1-phosphate <=> NADH + H+ + D-fructose-6-phosphate  (cytosol)

10. Pyrophosphate:D-fructose-6-phosphate 1-phosphotransferase, EC 2.7.1.90
   PPi + D-fructose-6-phosphate => Phosphate + H+ + D-fructose-1,6-bisphosphate  (cytosol)

11. CTP:D-fructose-6-phosphate 1-phosphotransferase, EC 2.7.1.11
   CTP + D-fructose-6-phosphate => CDP + D-fructose-1,6-bisphosphate  (cytosol)

12. CTP:pyruvate O2-phosphotransferase, EC 2.7.1.40
   Phosphoenolpyruvate + CDP => Pyruvate + CTP  (cytosol)

13. Cystathionine L-homocysteine-lyase (deaminating), EC 4.4.1.8
   H2O + Cystathionine <=> NH3 + Pyruvate + Homocysteine  (cytosol)

14. rxn05938, EC 1.2.7.1
   CoA + Pyruvate + Oxidizedferredoxin => CO2 + Acetyl-CoA + H+ + Reducedferredoxin  (cytosol)

15. Acetyl-CoA:maltose O-acetyltransferase, EC 2.3.1.79
   Acetyl-CoA + Maltose => CoA + Acetyl-maltose  (cytosol)

16. Acetyl-CoA:chloramphenicol O3-acetyltransferase, EC 2.3.1.28
   Acetyl-CoA + Chloramphenicol => CoA + Chloramphenicol 3-acetate  (cytosol)

17. Acyl-CoA:beta-D-galactoside 6-acetyltransferase, EC 2.3.1.18
   Acetyl-CoA + beta-D-Galactoside => CoA + 6-Acetyl-beta-D-galactoside  (cytosol)

18. Acetyl-CoA:carbon-dioxide ligase (ADP-forming), EC 6.4.1.2
   Acetyl-CoA + Carboxybiotin-carboxyl-carrier protein => Malonyl-CoA + Holo-[carboxylase]  (cytosol)

19. biotin-carboxyl-carrier-protein:carbon-dioxide ligase (ADP-forming), EC 6.3.4.14
   ATP + H2CO3 + Holo-[carboxylase] <=> ADP + Phosphate + H+ + Carboxybiotin-carboxyl-carrier protein  (cytosol)

20. D-glucose O-acetyltransferase, EC 2.3.1.79
   Acetyl-CoA + D-Glucose => CoA + 6-Acetyl-D-glucose  (cytosol)

21. Spermidine acetyltransferase (N8), EC 2.3.1.57
   Acetyl-CoA + Spermidine => CoA + H+ + N8-Acetylspermidine  (cytosol)

22. Spermidine acetyltransferase (spermine), EC 2.3.1.57
   2 Acetyl-CoA + Spermine => 2 CoA + 2 H+ + N1,N12-Diacetylspermine  (cytosol)

23. Acetyl-CoA:histone acetyltransferase, EC 2.3.1.48
   Acetyl-CoA + Histone-L-lysine => CoA + Acetylhistone  (cytosol)

24. acetyl-CoA:phosphinothricin N-acetyltransferase, EC 2.3.1.183
   Acetyl-CoA + Phosphinothricin <=> CoA + N-Acetylphinothricin  (cytosol)

25. Ferredoxin:NADP+ oxidoreductase, EC 1.18.1.2
   NADP + H+ + Reducedferredoxin <=> NADPH + Oxidizedferredoxin  (cytosol)

26. Reduced ferredoxin:H+ oxidoreductase, EC 1.12.7.2
   2 Oxidizedferredoxin + H2 => 2 H+ + 2 Reducedferredoxin  (cytosol)

27. 2-oxoglutarate synthase (rev), EC 1.2.7.3
   CO2 + H+ + Succinyl-CoA + Reducedferredoxin <=> CoA + 2-Oxoglutarate + Oxidizedferredoxin  (cytosol)

28. 4-Hydroxy-L-glutamate:2-oxoglutarate aminotransferase, EC 2.6.1.23, 2.6.1.1
   2-Oxoglutarate + 4-Hydroxy-L-glutamate <=> L-Glutamate + 4-Hydroxy-2-oxoglutarate  (cytosol)

29. rxn11732, EC 1.1.1.95
   NADH + 2-Oxoglutarate + H+ => NAD + 2-Hydroxyglutarate  (cytosol)

30. 2-oxobutanoate:ferredoxin 2-oxidoreductase (CoA-propionylating), EC 1.2.7.1, 1.2.7.2
   CoA + 2-Oxobutyrate + Oxidizedferredoxin <=> CO2 + H+ + Propionyl-CoA + Reducedferredoxin  (cytosol)

31. 3-(indol-3-yl)pyruvate:ferredoxin oxidoreductase, EC 1.2.7.8
   CO2 + H+ + S-2-(Indol-3-yl)acetyl-CoA + Reducedferredoxin => CoA + Indolepyruvate + Oxidizedferredoxin  (cytosol)

32. PDH2, EC 1.2.7.1
   CoA + Pyruvate + FMN + H+ => CO2 + Acetyl-CoA + FMNH2  (cytosol)

33. TMDSf, EC 2.1.1.45
   5-10-Methylenetetrahydrofolate + dUMP + FMNH2 <=> FMN + Tetrahydrofolate + dTMP  (cytosol)

34. glycine-cleavage system (lipoamide) irreversible, mitochondrial, EC 2.1.2.10
   Tetrahydrofolate + S-aminomethyldihydrolipoamide <=> NH3 + 5-10-Methylenetetrahydrofolate + Dihydrolipoamide  (cytosol)

35. 5,10-Methylenetetrahydrofolate:tRNA-UpsiC, EC 2.1.1.74
   5-10-Methylenetetrahydrofolate + FADH2 + tRNA UpsiC => FAD + Tetrahydrofolate + tRNA TpsiC  (cytosol)

36. Hypothetical enzyme
   H2O + Pyruvate + Glyceraldehyde3-phosphate => Phosphate + CO2 + 1-Deoxy-D-xylulose  (cytosol)

37. thiazole synthesis from xylulose
   L-Tyrosine + L-Cysteine + 1-Deoxy-D-xylulose => H2O + CO2 + NH3 + Pyruvate + 2 H+ + 4-Methyl-5--2-hydroxyethyl-thiazole + 4-Hydroxy-benzylalcohol  (cytosol)

38. rxn90004, EC 2.7.1.40
   Pyruvate + dCTP <=> Phosphoenolpyruvate + dCDP  (cytosol)

39. UTP:pyruvate O2-phosphotransferase, EC 2.7.1.40
   UDP + Phosphoenolpyruvate => Pyruvate + UTP  (cytosol)

40. rxn90005, EC 2.7.1.40
   Pyruvate + TTP <=> Phosphoenolpyruvate + dTDP  (cytosol)

41. ITP:pyruvate O2-phosphotransferase, EC 2.7.1.40
   Phosphoenolpyruvate + IDP => Pyruvate + ITP  (cytosol)

42. ITP:D-fructose-6-phosphate 1-phosphotransferase, EC 2.7.1.11
   ITP + D-fructose-6-phosphate => IDP + D-fructose-1,6-bisphosphate  (cytosol)

43. adentylate kinase (ITP), EC 2.7.4.3
   AMP + ITP <=> ADP + IDP  (cytosol)

44. ITP:Sedoheptulose 7-phosphate 1-phosphotransferase, EC 2.7.1.11
   ITP + Sedoheptulose7-phosphate => IDP + Sedoheptulose 1,7-bisphosphate  (cytosol)

45. UTP:D-fructose-6-phosphate 1-phosphotransferase, EC 2.7.1.11
   UTP + D-fructose-6-phosphate => UDP + D-fructose-1,6-bisphosphate  (cytosol)

46. UTP:Sedoheptulose 7-phosphate 1-phosphotransferase, EC 2.7.1.11
   UTP + Sedoheptulose7-phosphate => UDP + Sedoheptulose 1,7-bisphosphate  (cytosol)

47. UDP-N-acetylglucosamine diphosphorylase, EC 2.7.7.23
   UTP + N-Acetyl-D-glucosamine1-phosphate <=> PPi + UDP-N-acetyl-D-galactosamine  (cytosol)

48. UDP-N-acetyl-D-galactosamine pyrophosphohydrolase (periplasm), EC 3.6.1.45
   H2O + UDP-N-acetyl-D-galactosamine => UMP + N-Acetyl-D-galactosamine 1-phosphate  (cytosol)

49. UDPMurAc(oyl-L-Ala-D-gamma-Glu-L-Lys-D-Ala-D-Ala):undecaprenyl-, EC 2.7.8.13
   Undecaprenylphosphate + UDP-N-acetylmuramoyl-L-alanyl-D-glutamyl-L-lysyl-D-alanyl-D-alanine <=> UMP + N-acetylmuramoyl-L-alanyl-D-glutamyl-L-lysyl-D-alanyl-D-alanine-diphosphoundecaprenol  (cytosol)

50. UDP-N-acetylglucosamine-N-acetylmuramyl-(pentapeptide)pyrophosphoryl-undecaprenol N-acetylglucosamine transferase, EC 2.4.1.227
   UDP-N-acetylglucosamine + N-acetylmuramoyl-L-alanyl-D-glutamyl-L-lysyl-D-alanyl-D-alanine-diphosphoundecaprenol <=> UDP + Undecaprenyl-diphospho-N-acetylmuramoyl-(N-acetylglucosamine)-L-alanyl-D-glutamyl-L-lysyl-D-alanyl-D-alanine  (cytosol)

51. Undecaprenyl-diphospho-N-acetylmuramoyl-(N-acetylglucosamine)-, EC 6.3.1.2
   ATP + NH3 + Undecaprenyl-diphospho-N-acetylmuramoyl-(N-acetylglucosamine)-L-alanyl-D-glutamyl-L-lysyl-D-alanyl-D-alanine => ADP + Phosphate + H+ + Undecaprenyl-diphospho-N-acetylmuramoyl-(N-acetylglucosamine)-L-alanyl-D-glutaminyl-L-lysyl-D-alanyl-D-alanine  (cytosol)

52. N-acetyl-D-galactosamine 1-phosphatase (periplasm), EC 3.1.3.10
   H2O + N-Acetyl-D-galactosamine 1-phosphate => Phosphate + H+ + N-Acetyl-D-chondrosamine  (cytosol)

53. 4-hydroxy-benzyl-alcohol dehydrogenase
   NAD + 4-Hydroxy-benzylalcohol <=> NADH + H+ + p-Hydroxybenzaldehyde  (cytosol)

54. CTP:Sedoheptulose 7-phosphate 1-phosphotransferase, EC 2.7.1.11
   CTP + Sedoheptulose7-phosphate => CDP + Sedoheptulose 1,7-bisphosphate  (cytosol)

55. CDP-diacylglycerol synthetase (n-C12:0), EC 2.7.7.41
   CTP + 1,2-didodecanoyl-sn-glycerol 3-phosphate <=> PPi + CDP-1,2-didodecanoylglycerol  (cytosol)

56. Phosphatidylglycerol synthase (n-C12:0), EC 2.7.8.5
   Glycerol-3-phosphate + CDP-1,2-didodecanoylglycerol <=> CMP + Phosphatidylglycerophosphate didodecanoyl  (cytosol)

57. CDP-diacylglycerol synthetase (n-C14:0), EC 2.7.7.41
   CTP + 1,2-ditetradecanoyl-sn-glycerol 3-phosphate <=> PPi + CDP-1,2-ditetradecanoylglycerol  (cytosol)

58. Phosphatidylglycerol synthase (n-C14:0), EC 2.7.8.5
   Glycerol-3-phosphate + CDP-1,2-ditetradecanoylglycerol <=> CMP + Phosphatidylglycerophosphate ditetradecanoyl  (cytosol)

59. CDP-diacylglycerol synthetase (n-C14:1), EC 2.7.7.41
   CTP + 1,2-ditetradec-7-enoyl-sn-glycerol 3-phosphate <=> PPi + CDP-1,2-ditetradec-7-enoylglycerol  (cytosol)

60. Phosphatidylglycerol synthase (n-C14:1), EC 2.7.8.5
   Glycerol-3-phosphate + CDP-1,2-ditetradec-7-enoylglycerol <=> CMP + Phosphatidylglycerophosphate ditetradec-7-enoyl  (cytosol)

61. CDP-diacylglycerol synthetase (n-C16:0), EC 2.7.7.41
   CTP + 1,2-dihexadecanoyl-sn-glycerol 3-phosphate <=> PPi + CDP-1,2-dihexadecanoylglycerol  (cytosol)

62. Phosphatidylglycerol synthase (n-C16:0), EC 2.7.8.5
   Glycerol-3-phosphate + CDP-1,2-dihexadecanoylglycerol => CMP + Phosphatidylglycerophosphate dihexadecanoyl  (cytosol)

63. CDP-diacylglycerol synthetase (n-C16:1), EC 2.7.7.41
   CTP + 1,2-dihexadec-9-enoyl-sn-glycerol 3-phosphate <=> PPi + CDP-1,2-dihexadec-9-enoylglycerol  (cytosol)

64. Phosphatidylglycerol synthase (n-C16:1), EC 2.7.8.5
   Glycerol-3-phosphate + CDP-1,2-dihexadec-9-enoylglycerol <=> CMP + Phosphatidylglycerophosphate dihexadec-9-enoyl  (cytosol)

65. CDP-diacylglycerol synthetase (n-C18:0), EC 2.7.7.41
   CTP + 1,2-dioctadecanoyl-sn-glycerol 3-phosphate <=> PPi + CDP-1,2-dioctadecanoylglycerol  (cytosol)

66. Phosphatidylglycerol synthase (n-C18:0), EC 2.7.8.5
   Glycerol-3-phosphate + CDP-1,2-dioctadecanoylglycerol <=> CMP + Phosphatidylglycerophosphate dioctadecanoyl  (cytosol)

67. CDP-diacylglycerol synthetase (n-C18:1), EC 2.7.7.41
   CTP + 1,2-dioctadec-11-enoyl-sn-glycerol 3-phosphate <=> PPi + CDP-1,2-dioctadec-11-enoylglycerol  (cytosol)

68. Phosphatidylglycerol synthase (n-C18:1), EC 2.7.8.5
   Glycerol-3-phosphate + CDP-1,2-dioctadec-11-enoylglycerol <=> CMP + Phosphatidylglycerophosphate dioctadec-11-enoyl  (cytosol)

69. ribonucleoside-triphosphate reductase (CTP) (flavodoxin)
   CTP + flavodoxin (reduced) <=> H2O + dCTP + flavodoxin (oxidized)  (cytosol)

70. flavodoxin reductase (NADPH), EC 1.18.1.2
   NADPH + H+ + flavodoxin (oxidized) <=> NADP + flavodoxin (reduced)  (cytosol)

71. ribonucleoside-triphosphate reductase (ATP) (flavodoxin)
   ATP + flavodoxin (reduced) <=> H2O + dATP + flavodoxin (oxidized)  (cytosol)

72. rxn90003, EC 2.7.2.3
   H+ + dATP + 3-Phosphoglycerate <=> dADP + 1,3-Bisphospho-D-glycerate  (cytosol)

73. 3-Phospho-D-glyceroyl phosphate phosphohydrolase, EC 3.6.1.7
   H2O + 1,3-Bisphospho-D-glycerate => Phosphate + 2 H+ + 3-Phosphoglycerate  (cytosol)

74. rxn90002, EC 2.7.2.3
   H+ + 3-Phosphoglycerate + dGTP <=> 1,3-Bisphospho-D-glycerate + dGDP  (cytosol)

75. mevalonate kinase (ctp), EC 2.7.1.36
   CTP + Mevalonic acid => CDP + 5-phosphomevalonate  (cytosol)

76. phosphopantothenate-cysteine ligase, EC 6.3.2.5
   CTP + L-Cysteine + 4-phosphopantothenate => Phosphate + H+ + CDP + (R)-4'-Phosphopantothenoyl-L-cysteine  (cytosol)

77. isoheptadecanoyl-phosphatidate cytidylyltransferase, EC 2.7.7.41
   CTP + 1,2-diisoheptadecanoyl-sn-glycerol 3-phosphate <=> PPi + CDP-1,2-diisoheptadecanoylglycerol  (cytosol)

78. isoheptadecanoyl-CDPdiacylglycerol:sn-glycerol-3-phosphate 3-phosphatidyltransferase, EC 2.7.8.5
   Glycerol-3-phosphate + CDP-1,2-diisoheptadecanoylglycerol => CMP + Diisoheptadecanoylphosphatidylglycerophosphate  (cytosol)

79. anteisoheptadecanoyl-phosphatidate cytidylyltransferase, EC 2.7.7.41
   CTP + 1,2-dianteisoheptadecanoyl-sn-glycerol 3-phosphate <=> PPi + CDP-1,2-dianteisoheptadecanoylglycerol  (cytosol)

80. anteisoheptadecanoyl-CDPdiacylglycerol:sn-glycerol-3-phosphate 3-phosphatidyltransferase, EC 2.7.8.5
   Glycerol-3-phosphate + CDP-1,2-dianteisoheptadecanoylglycerol => CMP + Dianteisoheptadecanoylphosphatidylglycerophosphate  (cytosol)

81. isotetradecanoyl-phosphatidate cytidylyltransferase, EC 2.7.7.41
   CTP + 1,2-diisotetradecanoyl-sn-glycerol 3-phosphate <=> PPi + CDP-1,2-diisotetradecanoylglycerol  (cytosol)

82. isotetradecanoyl-CDPdiacylglycerol:sn-glycerol-3-phosphate 3-phosphatidyltransferase, EC 2.7.8.5
   Glycerol-3-phosphate + CDP-1,2-diisotetradecanoylglycerol => CMP + Diisotetradecanoylphosphatidylglycerophosphate  (cytosol)

83. isopentadecanoyl-phosphatidate cytidylyltransferase, EC 2.7.7.41
   CTP + 1,2-diisopentadecanoyl-sn-glycerol 3-phosphate <=> PPi + CDP-1,2-diisopentadecanoylglycerol  (cytosol)

84. isopentadecanoyl-CDPdiacylglycerol:sn-glycerol-3-phosphate 3-phosphatidyltransferase, EC 2.7.8.5
   Glycerol-3-phosphate + CDP-1,2-diisopentadecanoylglycerol => CMP + Diisopentadecanoylphosphatidylglycerophosphate  (cytosol)

85. anteisopentadecanoyl-phosphatidate cytidylyltransferase, EC 2.7.7.41
   CTP + 1,2-dianteisopentadecanoyl-sn-glycerol 3-phosphate <=> PPi + CDP-1,2-dianteisopentadecanoylglycerol  (cytosol)

86. anteisopentadecanoyl-CDPdiacylglycerol:sn-glycerol-3-phosphate 3-phosphatidyltransferase, EC 2.7.8.5
   Glycerol-3-phosphate + CDP-1,2-dianteisopentadecanoylglycerol => CMP + Dianteisopentadecanoylphosphatidylglycerophosphate  (cytosol)

87. isohexadecanoyl-phosphatidate cytidylyltransferase, EC 2.7.7.41
   CTP + 1,2-diisohexadecanoyl-sn-glycerol 3-phosphate <=> PPi + CDP-1,2-diisohexadecanoylglycerol  (cytosol)

88. isohexadecanoyl-CDPdiacylglycerol:sn-glycerol-3-phosphate 3-phosphatidyltransferase, EC 2.7.8.5
   Glycerol-3-phosphate + CDP-1,2-diisohexadecanoylglycerol => CMP + Diisohexadecanoylphosphatidylglycerophosphate  (cytosol)

89. D-Glucose-6-phosphate ketol-isomerase, EC 5.3.1.9
   D-glucose-6-phosphate <=> D-fructose-6-phosphate  (cytosol)

90. Glycerophosphodiester glycerophosphohydrolase, EC 3.1.4.46
   H2O + Glycerophosphodiester => Alcohol + Glycerol-3-phosphate  (cytosol)

91. thiol-containing-reductant:hydroperoxide oxidoreductase, EC 1.11.1.15
   H2O + Alcohol + R-S-S-R => 2 RSH + ROOH  (cytosol)

92. thiol-containing-reductant:hydroperoxide oxidoreductase, EC 1.11.1.15
   2 RSH + ROOH <=> H2O + ROH + R-S-S-R  (cytosol)

93. G3POA_BS, EC 2.3.1.15
   Glycerol-3-phosphate + 0.1 Palmitoyl-CoA + 0.03 strcoa + 0.03 Myristoyl-CoA + 0.07 fa11coa + 0.17 fa12coa + 0.01 fa1coa + 0.2 fa3coa + 0.34 fa4coa + 0.05 fa6coa <=> CoA + 0.01 1ag3p_BS  (cytosol)

94. glycerol-3-phosphate O-acyltransferase, EC 2.3.1.15
   Glycerol-3-phosphate + 0.1 Palmitoyl-CoA + 0.03 strcoa + 0.03 Myristoyl-CoA + 0.07 Iso-C17:0 CoA + 0.17 Anteiso-C17:0 CoA + 0.01 Iso-C14:0 CoA + 0.2 Iso-C15:0 CoA + 0.34 Anteiso-C15:0 CoA + 0.05 Iso-C16:0 CoA <=> CoA + 0.01 1ag3p_BS  (cytosol)

95. glycerol-3-phosphate acyltransferase (C12:0), EC 2.3.1.15
   Glycerol-3-phosphate + Dodecanoyl-ACP => ACP + 1-dodecanoyl-sn-glycerol 3-phosphate  (cytosol)

96. glycerol-3-phosphate acyltransferase (C14:1), EC 2.3.1.15
   Glycerol-3-phosphate + Tetradecenoyl-ACP <=> ACP + 1-tetradec-7-enoyl-sn-glycerol 3-phosphate  (cytosol)

97. glycerol-3-phosphate acyltransferase (C18:1), EC 2.3.1.15
   Glycerol-3-phosphate + Octadecenoyl-ACP <=> ACP + 1-octadec-11-enoyl-sn-glycerol 3-phosphate  (cytosol)

98. glycerol-3-phosphate acyltransferase (C14:0), EC 2.3.1.15
   Glycerol-3-phosphate + Myristoyl-ACP => ACP + 1-tetradecanoyl-sn-glycerol 3-phosphate  (cytosol)

99. glycerol-3-phosphate acyltransferase (C16:0), EC 2.3.1.15
   Glycerol-3-phosphate + Palmitoyl-ACP => ACP + 1-hexadecanoyl-sn-glycerol 3-phosphate  (cytosol)

100. glycerol-3-phosphate acyltransferase (C16:1), EC 2.3.1.15
   Glycerol-3-phosphate + Hexadecenoyl-ACP => ACP + 1-hexadec-9-enoyl-sn-glycerol 3-phosphate  (cytosol)

101. glycerol-3-phosphate acyltransferase (C18:0), EC 2.3.1.15
   Glycerol-3-phosphate + Octadecanoyl-ACP => ACP + 1-octadecanoyl-sn-glycerol 3-phosphate  (cytosol)

102. palmitoyl-glycerol-3-phosphate O-acyltransferase, EC 2.3.1.15
   Glycerol-3-phosphate + Palmitoyl-CoA => CoA + 1-hexadecanoyl-sn-glycerol 3-phosphate  (cytosol)

103. myristoyl-glycerol-3-phosphate O-acyltransferase, EC 2.3.1.15
   Glycerol-3-phosphate + Myristoyl-CoA => CoA + 1-tetradecanoyl-sn-glycerol 3-phosphate  (cytosol)

104. isoheptadecanoyl-glycerol-3-phosphate O-acyltransferase, EC 2.3.1.15
   Glycerol-3-phosphate + fa11coa => CoA + 1-isoheptadecanoyl-sn-glycerol 3-phosphate  (cytosol)

105. anteisoheptadecanoyl-glycerol-3-phosphate O-acyltransferase, EC 2.3.1.15
   Glycerol-3-phosphate + fa12coa => CoA + 1-anteisoheptadecanoyl-sn-glycerol 3-phosphate  (cytosol)

106. isotetradecanoyl-glycerol-3-phosphate O-acyltransferase, EC 2.3.1.15
   Glycerol-3-phosphate + fa1coa => CoA + 1-isotetradecanoyl-sn-glycerol 3-phosphate  (cytosol)

107. isopentadecanoyl-glycerol-3-phosphate O-acyltransferase, EC 2.3.1.15
   Glycerol-3-phosphate + fa3coa => CoA + 1-isopentadecanoyl-sn-glycerol 3-phosphate  (cytosol)

108. anteisopentadecanoyl-glycerol-3-phosphate O-acyltransferase, EC 2.3.1.15
   Glycerol-3-phosphate + fa4coa => CoA + 1-anteisopentadecanoyl-sn-glycerol 3-phosphate  (cytosol)

109. isohexadecanoyl-glycerol-3-phosphate O-acyltransferase, EC 2.3.1.15
   Glycerol-3-phosphate + fa6coa => CoA + 1-isohexadecanoyl-sn-glycerol 3-phosphate  (cytosol)

110. Dethiobiotin:sulfur sulfurtransferase, EC 2.8.1.6
   2 S + Dethiobiotin => BIOT + H2S  (cytosol)

111. Biotin:apo-[acetyl-CoA:carbondioxide ligase (ADP-forming)] ligase, EC 6.3.4.15
   ATP + H+ + BIOT + Apo-[acetyl-CoA carboxylase] => PPi + AMP + Holo-[acetyl-CoA carboxylase]  (cytosol)

112. sn-Glycero-3-phospho-1-inositol glycerophosphohydrolase, EC 3.1.4.44, 3.1.4.46
   H2O + sn-glycero-3-Phospho-1-inositol => Glycerol-3-phosphate + L-Inositol  (cytosol)

113. S-(5-deoxy-D-ribos-5-yl)-L-homocysteine homocysteine-lyase, EC 4.4.1.21
   H2O + S-Ribosylhomocysteine => D-Ribose + Homocysteine  (cytosol)

114. Lactose 6-phosphate galactohydrolase, EC 3.2.1.23
   H2O + Lactose-6-phosphate => Phosphate + H+ + LACT  (cytosol)

115. Lactose galactohydrolase, EC 3.2.1.108, 3.2.1.23
   H2O + LACT => D-Glucose + Galactose  (cytosol)

116. Amylomaltase (maltohexaose), EC 2.4.1.25
   Maltose + Maltohexaose <=> D-Glucose + Maltoheptaose  (cytosol)

117. Glucokinase, EC 2.7.1.2
   ATP + D-Glucose => ADP + beta-D-Glucose 6-phosphate  (cytosol)

118. aldose-1-epimerase, EC 5.1.3.3
   beta D-Galactose <=> Galactose  (cytosol)

119. Pyrimidine-5'-nucleotide phosphoribo(deoxyribo)hydrolase, EC 3.2.2.10
   H2O + Pyrimidine 5'-nucleotide => 3 H+ + ribose-5-phosphate + Pyrimidine  (cytosol)

120. D-Sedoheptulose-7-phosphate:thiamin diphosphate, EC 2.2.1.1
   TPP + Sedoheptulose7-phosphate <=> ribose-5-phosphate + 2-(1,2-Dihydroxyethyl)-TPP  (cytosol)

121. D-xylulose-5-phosphate:thiamin diphosphate, EC 2.2.1.1, 2.2.1.3
   TPP + D-Xylulose5-phosphate <=> Glyceraldehyde3-phosphate + 2-(1,2-Dihydroxyethyl)-TPP  (cytosol)

122. Pyrimidine-nucleoside:orthophosphate alpha-D-ribosyltransferase, EC 2.4.2.2
   Phosphate + N-D-Ribosylpyrimidine <=> Pyrimidine + Ribose 1-phosphate  (cytosol)

123. Purine nucleoside:orthophosphate ribosyltransferase, EC 2.4.2.1
   Phosphate + H+ + Nebularine <=> Purine + Ribose 1-phosphate  (cytosol)

124. ATP:streptomycin 3''-adenylyltransferase, EC 2.7.7.47
   ATP + Streptomycin => PPi + 3''-Adenylylstreptomycin  (cytosol)

125. (R)-10-Hydroxystearate 10-hydro-lyase, EC 4.2.1.53
   H2O + Oleate => (R)-10-Hydroxystearate  (cytosol)

126. D-O-Phosphoserine phosphohydrolase, EC 3.1.3.3
   H2O + D-O-Phosphoserine => Phosphate + H+ + D-Serine  (cytosol)

127. dTDPglucose 4-epimerase, EC 5.1.3.2
   dTDPglucose <=> dTDP-galactose  (cytosol)

128. 3'-Ribonucleotide phosphohydrolase, EC 3.1.3.6
   H2O + 3'-Ribonucleotide => Phosphate + H+ + Ribonucleoside  (cytosol)

129. Nucleoside-2',3'-cyclic-phosphate 3'-nucleotidohydrolase, EC 3.1.4.16
   H2O + 2',3'-Cyclic nucleotide => Nucleoside 3'-phosphate  (cytosol)

130. Galactosylglycerol galactohydrolase, EC 3.2.1.23
   H2O + Galactosylglycerol => Glycerol + Galactose  (cytosol)

131. N-Acetylmuramoyl-Ala amidohydrolase, EC 3.5.1.28
   H2O + N-Acetylmuramoyl-Ala <=> L-Alanine + N-Acetyl-D-muramoate  (cytosol)

132. N-Acetylmuramoyl-Ala amidohydrolase, EC 3.5.1.28
   H2O + N-Acetylmuramoyl-Ala <=> L-Alanine + N-Acetylmuramate  (cytosol)

133. Trihexosylceramide N-acetylhexosaminohydrolase, EC 3.2.1.52
   H2O + Globoside => N-Acetyl-D-chondrosamine + Trihexosylceramide  (cytosol)

134. 3-Phospho-D-erythronate hydro-lyase, EC 4.2.1.11
   3-Phospho-D-erythronate <=> H2O + Phosphoenol-4-deoxy-3-tetrulosonate  (cytosol)

135. Glycoprotein-N-acetyl-D-glucosaminyl-phospho-D-mannose, EC 3.1.4.45
   H2O + Glycoprotein N-acetyl-D-glucosaminyl-phospho-D-mannose => N-Acetyl-D-glucosamine + Glycoprotein phospho-D-mannose  (cytosol)

136. ATP:L-methione S-adenosyltransferase, EC 2.5.1.6
   H2O + ATP + Selenomethionine <=> Phosphate + PPi + Se-Adenosylselenomethionine  (cytosol)

137. dTDP-6-deoxy-L-mannose:NADP+ 4-oxidoreductase, EC 1.1.1.133
   NADPH + H+ + GDP-4-oxo-L-rhamnose => NADP + GDP-L-rhamnose  (cytosol)

138. rxn03282, EC 1.1.1.1
   NAD + 5beta-Cholestane-3alpha,7alpha,26-triol <=> NADH + H+ + 3alpha,7alpha-Dihydroxy-5beta-cholestan-26-al  (cytosol)

139. Bilirubin beta-diglucuronide glucuronosohydrolase, EC 3.2.1.31
   2 H2O + 4 H+ + Bilirubin-bisglucuronoside => 2 Glucuronate + D-Urobilinogen  (cytosol)

140. Bilirubin beta-diglucuronide glucuronosohydrolase, EC 1.-.-.-, 3.2.1.31
   2 H2O + 6 H+ + Bilirubin-bisglucuronoside + Donor <=> 2 Glucuronate + D-Urobilinogen + Oxidized donor  (cytosol)

141. Undecaprenyl-diphospho-N-acetylmuramoyl-(N-acetylglucosamine)-, EC 6.3.1.2
   ATP + NH3 + Undecaprenyl-diphospho-N-acetylmuramoyl--N-acetylglucosamine-L-ala-D-glu-meso-2-6-diaminopimeloyl-D-ala-D-ala => ADP + Phosphate + H+ + Undecaprenyl-diphospho-N-acetylmuramoyl-(N-acetylglucosamine)-L-alanyl-D-glutaminyl-meso-2,6-diaminopimeloyl-D-alanyl-D-alanine  (cytosol)

142. Gal-beta1->3GalNAc-beta1->4Gal-beta1->4Glc-beta1->1'Cer, EC 3.2.1.23
   H2O + GA1 => Galactose + GA2  (cytosol)

143. beta-D-Galactosyl-1,4-beta-D-glucosylceramide, EC 3.2.1.52
   H2O + GA2 => N-Acetyl-D-chondrosamine + LacCer  (cytosol)

144. Acylneuraminyl hydrolase, EC 3.2.1.18
   H2O + GQ1 => Neu5Ac + GT1b  (cytosol)

145. rxn03467, EC 3.2.1.18
   H2O + GT1b => Neu5Ac + GD1b  (cytosol)

146. rxn03548, EC 1.1.1.1
   trans-3-Chloro-2-propene-1-ol => 2 H+ + 3-Chloroallyl aldehyde  (cytosol)

147. rxn03549, EC 1.1.1.1
   cis-3-Chloro-2-propene-1-ol => 2 H+ + 3-Chloroallyl aldehyde  (cytosol)

148. 2-Hydroxy-5-methyl-cis,cis-muconic semialdehyde formylhydrolase, EC 3.7.1.9
   H2O + 2-Hydroxy-5-methyl-cis,cis-muconic semialdehyde => Formate + H+ + 2-Oxohex-trans-4-enoate  (cytosol)

149. Formyl-L-methionyl peptide amidohydrolase, EC 3.5.1.88
   H2O + Formyl-L-methionyl peptide <=> Formate + H+ + Methionyl peptide  (cytosol)

150. trans-hexaprenyltranstransferase, EC 2.5.1.30
   Isopentenyldiphosphate + all-trans-Hexaprenyl diphosphate => PPi + all-trans-Heptaprenyl diphosphate  (cytosol)

151. rxn12008, EC 2.5.1.-
   Isopentenyldiphosphate + all-trans-Heptaprenyl diphosphate => PPi + Farnesylfarnesylgeraniol  (cytosol)

152. (E)-octaprenyl-diphosphate:isopentenyl-diphosphate, EC 2.5.1.11
   Isopentenyldiphosphate + Farnesylfarnesylgeraniol => PPi + Solanesyl diphosphate  (cytosol)

153. (E)-nonaprenyl-diphosphate:isopentenyl-diphosphatenonaprenyltranstransferase, EC 2.5.1.-
   Isopentenyldiphosphate + Solanesyl diphosphate => PPi + all trans Decaprenyl diphosphate  (cytosol)

154. di-trans,poly-cis-decaprenyl-diphosphate:isopentenyl-diphosphate, EC 2.5.1.31
   Isopentenyldiphosphate + all trans Decaprenyl diphosphate => PPi + Bactoprenyl diphosphate  (cytosol)

155. murein polymerizing transglycosylase 2 (three linked units)
   Undecaprenyl-diphospho-N-acetylmuramoyl--N-acetylglucosamine-L-ala-D-glu-meso-2-6-diaminopimeloyl-D-ala-D-ala + two linked disacharide pentapeptide murein units (uncrosslinked, middle of chain) <=> Bactoprenyl diphosphate + three linked disacharide pentapeptide murein units (uncrosslinked, middle of chain)  (cytosol)

156. murein crosslinking transpeptidase 1A:(A2pm->D-ala) (periplasm)
   three linked disacharide pentapeptide murein units (uncrosslinked, middle of chain) <=> 2 D-Alanine + three disacharide linked murein units (pentapeptide crosslinked tetrapeptide (A2pm->D-ala) tetrapeptide corsslinked tetrapeptide (A2pm->D-ala)) (middle of chain)  (cytosol)

157. murein D,D-carboxypeptidase (murein5px4p) (periplasm), EC 3.4.16.4
   H2O + two disacharide linked murein units, pentapeptide crosslinked tetrapeptide (A2pm->D-ala) (middle of chain) <=> D-Alanine + two disacharide linked murein units, tetrapeptide corsslinked tetrapeptide (A2pm->D-ala) (middle of chain)  (cytosol)

158. murein D,D-carboxypeptidase (murein5px4px4p) (periplasm), EC 3.4.16.4
   H2O + three disacharide linked murein units (pentapeptide crosslinked tetrapeptide (A2pm->D-ala) tetrapeptide corsslinked tetrapeptide (A2pm->D-ala)) (middle of chain) <=> D-Alanine + three disacharide linked murein units (tetrapeptide crosslinked tetrapeptide (A2pm->D-ala) & tetrapeptide corsslinked tetrapeptide (A2pm->D-ala)) (middle of chain)  (cytosol)

159. murein D,D-carboxypeptidase (murein5p5p) (periplasm), EC 3.4.16.4
   H2O + two linked disacharide pentapeptide murein units (uncrosslinked, middle of chain) <=> D-Alanine + two linked disacharide pentapeptide and tetrapeptide murein units (uncrosslinked, middle of chain)  (cytosol)

160. murein D,D-carboxypeptidase (murein5p4p) (periplasm), EC 3.4.16.4
   H2O + two linked disacharide pentapeptide and tetrapeptide murein units (uncrosslinked, middle of chain) <=> D-Alanine + two linked disacharide tetrapeptide murein units (uncrosslinked, middle of chain)  (cytosol)

161. murein D,D-carboxypeptidase (murein5p3p) (periplasm), EC 3.4.16.4
   H2O + two linked disacharide pentapeptide and tripeptide murein units (uncrosslinked, middle of chain) <=> D-Alanine + two linked disacharide tetrapeptide and tripeptide murein units (uncrosslinked, middle of chain)  (cytosol)

162. murein L,D-carboxypeptidase (murein4p4p) (periplasm), EC 3.4.17.13
   H2O + two linked disacharide tetrapeptide murein units (uncrosslinked, middle of chain) <=> D-Alanine + two linked disacharide tetrapeptide and tripeptide murein units (uncrosslinked, middle of chain)  (cytosol)

163. murein L,D-carboxypeptidase (murein4p3p) (periplasm), EC 3.4.17.13
   H2O + two linked disacharide tetrapeptide and tripeptide murein units (uncrosslinked, middle of chain) <=> D-Alanine + two linked disacharide tripeptide murein units (uncrosslinked, middle of chain)  (cytosol)